UTP and CTP de novo biosynthesis

Organism: Volvox carteri
Source: VcarteriCyc enzyme list, placed on PMN pathways by enzyme name (computationally predicted pathway/genome database)

Identifier: PWY-7176
Pathway class: Pyrimidine Ribonucleotide De Novo Biosynthesis
Part of: superpathway of pyrimidine deoxyribonucleotides de novo biosynthesis; superpathway of pyrimidine ribonucleosides salvage; superpathway of pyrimidine ribonucleotides de novo biosynthesis; superpathway of pyrimidine nucleobases salvage
Linked pathways: UMP -> pyrimidine nucleobases salvage I -> UMP biosynthesis I; CTP -> pyrimidine deoxyribonucleotides de novo biosynthesis I
Evidence in the reference record: experimental

Summary (from the reference record of this pathway):
General Background Pyrimidine and purine nucleotides are found in all living organisms. They are essential components of nucleic acids, and play a crucial role in growth, development and reproduction, as well as in a large number of essential metabolic progressions such as interconversions from sugars to polysaccharides, glycoproteins and phospholipids [PMID 9576794, 12369616, 16024685, 16669783]. The de novo pyrimidine nucleotide biosynthetic pathway (see UMP biosynthesis I) converts hydrogencarbonate, L-glutamine, L-aspartate and 5-phospho-α-D-ribose 1-diphosphate (PRPP) to UMP (UMP). This pathway appears to be one of the most ancient biochemical pathways as it is evolutionary conserved in all species. UMP is subsequently converted to other pyrimidines, as described in this pathway. About This Pathway The de novo biosynthesis of pyrimidine nucleotides starts with UMP, and proceeds via UDP to UTP. CTP is only formed de novo by deamination of UTP. The first enzyme of the pathway, UMP kinase, catalyzes the phosphorylation of UMP to form UDP. The eukaryotic enzyme also catalyzes the phosphorylation of CMP to CDP, and was thus named UMP/CMP kinase [PMID 15604701]. The next enzyme in the pathway, nucleoside diphosphate kinase (NDK), catalyzes a reaction in which the terminal phosphate of a nucleoside-triphosphate is transferred to a nucleoside-diphosphate - in this case, the transfer of a phosphate from the purine ATP to the pyrimidine UDP, forming UTP. The enzyme has a broad substrate specificity, and is involved in the biosynthesis of several nucleoside-triphosphates, including formation of CTP from CDP. In the plant Arabidopsis thaliana the enzyme is encoded by a small gene family and has been demonstrated to mediate polar auxin transport [PMID 15927941] and interact with other proteins conferring stress tolerance [PMID 12506203]. Interconversion between thymidine and cytidine nucleotides is made possible by the glutamine (or ammonia)-dependent enzyme CTP synthase.

Reaction steps:
1. ATP + UMP => ADP + UDP (EC 2.7.4.22, 2.7.4.14; RXN-12002)
   enzyme: UMP kinase, encoded by Vocar.0036s0065, Vocar.0001s0931, Vocar.0001s1321
2. ATP + UDP => ADP + UTP (EC 2.7.4.6; UDPKIN-RXN)
   no enzyme is linked to this step in the database
3. ATP + UTP + L-glutamine + H2O => 2 H+ + ADP + phosphate + CTP + L-glutamate (EC 6.3.4.2; CTPSYN-RXN)
   enzyme: CTP synthetase, encoded by Vocar.0062s0021

Genes (4): Vocar.0036s0065, Vocar.0001s0931, Vocar.0001s1321, Vocar.0062s0021
